A KEGG organism pathway
Organism: Azospirillum doebereinerae (Prokaryotes > Bacteria > Alphaproteobacteria > Azospirillum)
Genes are placed on KEGG's reference pathway by orthology. The organism may not use every step.

Reaction sequence 1:
(1) Acetyl-[acyl-carrier protein] + Malonyl-[acyl-carrier protein] => Acetoacetyl-[acp]. Acetyl-[acyl-carrier protein] + Malonyl-[acyl-carrier protein] <=> Acetoacetyl-[acp] + CO2 + Acyl-carrier protein (R04355, EC 2.3.1.179, 2.3.1.41). Catalysed by 3-oxoacyl-[acyl-carrier-protein] synthase I: ACIU1J_08140; 3-oxoacyl-[acyl-carrier-protein] synthase II: fabF (ACIU1J_02940), ACIU1J_08125, fabF (ACIU1J_11390).
(2) Acetoacetyl-[acp] <=> (3R)-3-Hydroxybutanoyl-[acyl-carrier protein]. (3R)-3-Hydroxybutanoyl-[acyl-carrier protein] + NADP+ <=> Acetoacetyl-[acp] + NADPH + H+ (R04533, EC 1.1.1.100). Catalysed by 3-oxoacyl-[acyl-carrier protein] reductase: fabG (ACIU1J_02930), ACIU1J_04190, ACIU1J_08130, ACIU1J_14900, ACIU1J_15620, ACIU1J_16255, ACIU1J_22340, ACIU1J_24895, ACIU1J_25175, ACIU1J_25800, ACIU1J_29065.
(3) (3R)-3-Hydroxybutanoyl-[acyl-carrier protein] <=> But-2-enoyl-[acyl-carrier protein]. (3R)-3-Hydroxybutanoyl-[acyl-carrier protein] <=> But-2-enoyl-[acyl-carrier protein] + H2O (R04428, EC 4.2.1.59). Catalysed by 3-hydroxyacyl-[acyl-carrier-protein] dehydratase: fabZ (ACIU1J_05040).
(4) But-2-enoyl-[acyl-carrier protein] <=> Butyryl-[acp]. Butyryl-[acp] + NAD+ <=> But-2-enoyl-[acyl-carrier protein] + NADH + H+ (R04429, EC 1.3.1.9). Catalysed by enoyl-[acyl-carrier protein] reductase I: fabI (ACIU1J_02730), fabI (ACIU1J_07155); enoyl-[acyl-carrier protein] reductase II: ACIU1J_12495. Alternatively: Butyryl-[acp] + NADP+ <=> But-2-enoyl-[acyl-carrier protein] + NADPH + H+ (R04430, EC 1.3.1.10). Catalysed by enoyl-[acyl-carrier protein] reductase I: fabI.
(5) Butyryl-[acp] + Malonyl-[acyl-carrier protein] => 3-Oxohexanoyl-[acp]. Butyryl-[acp] + Malonyl-[acyl-carrier protein] <=> 3-Oxohexanoyl-[acp] + CO2 + Acyl-carrier protein (R04952, EC 2.3.1.179, 2.3.1.41). Catalysed by 3-oxoacyl-[acyl-carrier-protein] synthase I: ACIU1J_08140; 3-oxoacyl-[acyl-carrier-protein] synthase II: fabF, ACIU1J_08125.
(6) 3-Oxohexanoyl-[acp] <=> (3R)-3-Hydroxyhexanoyl-[acyl-carrier protein]. (3R)-3-Hydroxyhexanoyl-[acyl-carrier protein] + NADP+ <=> 3-Oxohexanoyl-[acp] + NADPH + H+ (R04953, EC 1.1.1.100). Catalysed by 3-oxoacyl-[acyl-carrier protein] reductase: fabG, ACIU1J_04190, ACIU1J_08130, ACIU1J_14900, ACIU1J_15620, ACIU1J_16255, ACIU1J_22340, ACIU1J_24895, ACIU1J_25175, ACIU1J_25800, ACIU1J_29065.
(7) (3R)-3-Hydroxyhexanoyl-[acyl-carrier protein] <=> trans-Hex-2-enoyl-[acp]. (3R)-3-Hydroxyhexanoyl-[acyl-carrier protein] <=> trans-Hex-2-enoyl-[acp] + H2O (R04954, EC 4.2.1.59). Catalysed by 3-hydroxyacyl-[acyl-carrier-protein] dehydratase: fabZ.
(8) trans-Hex-2-enoyl-[acp] <=> Hexanoyl-[acp]. Hexanoyl-[acp] + NAD+ <=> trans-Hex-2-enoyl-[acp] + NADH + H+ (R04955, EC 1.3.1.9). Catalysed by enoyl-[acyl-carrier protein] reductase I: fabI; enoyl-[acyl-carrier protein] reductase II: ACIU1J_12495. Alternatively: Hexanoyl-[acp] + NADP+ <=> trans-Hex-2-enoyl-[acp] + NADPH + H+ (R04956, EC 1.3.1.10). Catalysed by enoyl-[acyl-carrier protein] reductase I: fabI.
(9) Hexanoyl-[acp] + Malonyl-[acyl-carrier protein] => 3-Oxooctanoyl-[acp]. Hexanoyl-[acp] + Malonyl-[acyl-carrier protein] <=> 3-Oxooctanoyl-[acp] + CO2 + Acyl-carrier protein (R04957, EC 2.3.1.179, 2.3.1.41). Catalysed by 3-oxoacyl-[acyl-carrier-protein] synthase I: ACIU1J_08140; 3-oxoacyl-[acyl-carrier-protein] synthase II: fabF, ACIU1J_08125.
(10) 3-Oxooctanoyl-[acp] <=> (3R)-3-Hydroxyoctanoyl-[acyl-carrier protein]. (3R)-3-Hydroxyoctanoyl-[acyl-carrier protein] + NADP+ <=> 3-Oxooctanoyl-[acp] + NADPH + H+ (R04536, EC 1.1.1.100). Catalysed by 3-oxoacyl-[acyl-carrier protein] reductase: fabG, ACIU1J_04190, ACIU1J_08130, ACIU1J_14900, ACIU1J_15620, ACIU1J_16255, ACIU1J_22340, ACIU1J_24895, ACIU1J_25175, ACIU1J_25800, ACIU1J_29065.
(11) (3R)-3-Hydroxyoctanoyl-[acyl-carrier protein] <=> trans-Oct-2-enoyl-[acp]. (3R)-3-Hydroxyoctanoyl-[acyl-carrier protein] <=> trans-Oct-2-enoyl-[acp] + H2O (R04537, EC 4.2.1.59). Catalysed by 3-hydroxyacyl-[acyl-carrier-protein] dehydratase: fabZ.
(12) trans-Oct-2-enoyl-[acp] <=> Octanoyl-[acp]. Octanoyl-[acp] + NAD+ <=> trans-Oct-2-enoyl-[acp] + NADH + H+ (R04958, EC 1.3.1.9). Catalysed by enoyl-[acyl-carrier protein] reductase I: fabI; enoyl-[acyl-carrier protein] reductase II: ACIU1J_12495. Alternatively: Octanoyl-[acp] + NADP+ <=> trans-Oct-2-enoyl-[acp] + NADPH + H+ (R04959, EC 1.3.1.10). Catalysed by enoyl-[acyl-carrier protein] reductase I: fabI.
(13) Octanoyl-[acp] + Malonyl-[acyl-carrier protein] => 3-Oxodecanoyl-[acp]. Octanoyl-[acp] + Malonyl-[acyl-carrier protein] <=> 3-Oxodecanoyl-[acp] + CO2 + Acyl-carrier protein (R04960, EC 2.3.1.179, 2.3.1.41). Catalysed by 3-oxoacyl-[acyl-carrier-protein] synthase I: ACIU1J_08140; 3-oxoacyl-[acyl-carrier-protein] synthase II: fabF, ACIU1J_08125.
(14) 3-Oxodecanoyl-[acp] <=> (3R)-3-Hydroxydecanoyl-[acyl-carrier protein]. (3R)-3-Hydroxydecanoyl-[acyl-carrier protein] + NADP+ <=> 3-Oxodecanoyl-[acp] + NADPH (R04534, EC 1.1.1.100). Catalysed by 3-oxoacyl-[acyl-carrier protein] reductase: fabG, ACIU1J_04190, ACIU1J_08130, ACIU1J_14900, ACIU1J_15620, ACIU1J_16255, ACIU1J_22340, ACIU1J_24895, ACIU1J_25175, ACIU1J_25800, ACIU1J_29065.
(15) (3R)-3-Hydroxydecanoyl-[acyl-carrier protein] <=> trans-Dec-2-enoyl-[acp]. (3R)-3-Hydroxydecanoyl-[acyl-carrier protein] <=> trans-Dec-2-enoyl-[acp] + H2O (R04535, EC 4.2.1.59). Catalysed by 3-hydroxyacyl-[acyl-carrier-protein] dehydratase: fabZ.
(16) trans-Dec-2-enoyl-[acp] <=> Decanoyl-[acp]. Decanoyl-[acp] + NAD+ <=> trans-Dec-2-enoyl-[acp] + NADH + H+ (R04961, EC 1.3.1.9). Catalysed by enoyl-[acyl-carrier protein] reductase I: fabI; enoyl-[acyl-carrier protein] reductase II: ACIU1J_12495. Alternatively: Decanoyl-[acp] + NADP+ <=> trans-Dec-2-enoyl-[acp] + NADPH + H+ (R04962, EC 1.3.1.10). Catalysed by enoyl-[acyl-carrier protein] reductase I: fabI.
(17) Decanoyl-[acp] + Malonyl-[acyl-carrier protein] => 3-Oxododecanoyl-[acp]. Decanoyl-[acp] + Malonyl-[acyl-carrier protein] <=> 3-Oxododecanoyl-[acp] + CO2 + Acyl-carrier protein (R04963, EC 2.3.1.179, 2.3.1.41). Catalysed by 3-oxoacyl-[acyl-carrier-protein] synthase I: ACIU1J_08140; 3-oxoacyl-[acyl-carrier-protein] synthase II: fabF, ACIU1J_08125.
(18) 3-Oxododecanoyl-[acp] <=> (3R)-3-Hydroxydodecanoyl-[acyl-carrier protein]. (3R)-3-Hydroxydodecanoyl-[acyl-carrier protein] + NADP+ <=> 3-Oxododecanoyl-[acp] + NADPH + H+ (R04964, EC 1.1.1.100). Catalysed by 3-oxoacyl-[acyl-carrier protein] reductase: fabG, ACIU1J_04190, ACIU1J_08130, ACIU1J_14900, ACIU1J_15620, ACIU1J_16255, ACIU1J_22340, ACIU1J_24895, ACIU1J_25175, ACIU1J_25800, ACIU1J_29065.
(19) (3R)-3-Hydroxydodecanoyl-[acyl-carrier protein] <=> trans-Dodec-2-enoyl-[acp]. (3R)-3-Hydroxydodecanoyl-[acyl-carrier protein] <=> trans-Dodec-2-enoyl-[acp] + H2O (R04965, EC 4.2.1.59). Catalysed by 3-hydroxyacyl-[acyl-carrier-protein] dehydratase: fabZ.
(20) trans-Dodec-2-enoyl-[acp] <=> Dodecanoyl-[acyl-carrier protein]. Dodecanoyl-[acyl-carrier protein] + NAD+ <=> trans-Dodec-2-enoyl-[acp] + NADH + H+ (R04724, EC 1.3.1.9). Catalysed by enoyl-[acyl-carrier protein] reductase I: fabI; enoyl-[acyl-carrier protein] reductase II: ACIU1J_12495. Alternatively: Dodecanoyl-[acyl-carrier protein] + NADP+ <=> trans-Dodec-2-enoyl-[acp] + NADPH + H+ (R04725, EC 1.3.1.10). Catalysed by enoyl-[acyl-carrier protein] reductase I: fabI.
(21) Dodecanoyl-[acyl-carrier protein] + Malonyl-[acyl-carrier protein] => 3-Oxotetradecanoyl-[acp]. Dodecanoyl-[acyl-carrier protein] + Malonyl-[acyl-carrier protein] <=> 3-Oxotetradecanoyl-[acp] + CO2 + Acyl-carrier protein (R04726, EC 2.3.1.179, 2.3.1.41). Catalysed by 3-oxoacyl-[acyl-carrier-protein] synthase I: ACIU1J_08140; 3-oxoacyl-[acyl-carrier-protein] synthase II: fabF, ACIU1J_08125.
(22) 3-Oxotetradecanoyl-[acp] <=> (3R)-3-Hydroxytetradecanoyl-[acyl-carrier protein]. (3R)-3-Hydroxytetradecanoyl-[acyl-carrier protein] + NADP+ <=> 3-Oxotetradecanoyl-[acp] + NADPH + H+ (R04566, EC 1.1.1.100). Catalysed by 3-oxoacyl-[acyl-carrier protein] reductase: fabG, ACIU1J_04190, ACIU1J_08130, ACIU1J_14900, ACIU1J_15620, ACIU1J_16255, ACIU1J_22340, ACIU1J_24895, ACIU1J_25175, ACIU1J_25800, ACIU1J_29065.
(23) (3R)-3-Hydroxytetradecanoyl-[acyl-carrier protein] <=> trans-Tetradec-2-enoyl-[acp]. (3R)-3-Hydroxytetradecanoyl-[acyl-carrier protein] <=> trans-Tetradec-2-enoyl-[acp] + H2O (R04568, EC 4.2.1.59). Catalysed by 3-hydroxyacyl-[acyl-carrier-protein] dehydratase: fabZ.
(24) trans-Tetradec-2-enoyl-[acp] <=> Tetradecanoyl-[acp]. Tetradecanoyl-[acp] + NAD+ <=> trans-Tetradec-2-enoyl-[acp] + NADH + H+ (R04966, EC 1.3.1.9). Catalysed by enoyl-[acyl-carrier protein] reductase I: fabI; enoyl-[acyl-carrier protein] reductase II: ACIU1J_12495. Alternatively: Tetradecanoyl-[acp] + NADP+ <=> trans-Tetradec-2-enoyl-[acp] + NADPH + H+ (R04967, EC 1.3.1.10). Catalysed by enoyl-[acyl-carrier protein] reductase I: fabI.
(25) Tetradecanoyl-[acp] + Malonyl-[acyl-carrier protein] => 3-Oxohexadecanoyl-[acp]. Tetradecanoyl-[acp] + Malonyl-[acyl-carrier protein] <=> 3-Oxohexadecanoyl-[acp] + CO2 + Acyl-carrier protein (R04968, EC 2.3.1.179, 2.3.1.41). Catalysed by 3-oxoacyl-[acyl-carrier-protein] synthase I: ACIU1J_08140; 3-oxoacyl-[acyl-carrier-protein] synthase II: fabF, ACIU1J_08125.
(26) 3-Oxohexadecanoyl-[acp] <=> (3R)-3-Hydroxypalmitoyl-[acyl-carrier protein]. (3R)-3-Hydroxypalmitoyl-[acyl-carrier protein] + NADP+ <=> 3-Oxohexadecanoyl-[acp] + NADPH + H+ (R04543, EC 1.1.1.100). Catalysed by 3-oxoacyl-[acyl-carrier protein] reductase: fabG, ACIU1J_04190, ACIU1J_08130, ACIU1J_14900, ACIU1J_15620, ACIU1J_16255, ACIU1J_22340, ACIU1J_24895, ACIU1J_25175, ACIU1J_25800, ACIU1J_29065.
(27) (3R)-3-Hydroxypalmitoyl-[acyl-carrier protein] <=> trans-Hexadec-2-enoyl-[acp]. (3R)-3-Hydroxypalmitoyl-[acyl-carrier protein] <=> trans-Hexadec-2-enoyl-[acp] + H2O (R04544, EC 4.2.1.59). Catalysed by 3-hydroxyacyl-[acyl-carrier-protein] dehydratase: fabZ.
(28) trans-Hexadec-2-enoyl-[acp] <=> Hexadecanoyl-[acp]. Hexadecanoyl-[acp] + NAD+ <=> trans-Hexadec-2-enoyl-[acp] + NADH + H+ (R04969, EC 1.3.1.9). Catalysed by enoyl-[acyl-carrier protein] reductase I: fabI; enoyl-[acyl-carrier protein] reductase II: ACIU1J_12495. Alternatively: Hexadecanoyl-[acp] + NADP+ <=> trans-Hexadec-2-enoyl-[acp] + NADPH + H+ (R04970, EC 1.3.1.10). Catalysed by enoyl-[acyl-carrier protein] reductase I: fabI.

Reaction sequence 2 (genes listed for only part of it):
(1) Acetyl-CoA <=> Malonyl-CoA. ATP + Acetyl-CoA + HCO3- <=> ADP + Orthophosphate + Malonyl-CoA (R00742, EC 6.4.1.2). Catalysed by acetyl-CoA carboxylase, biotin carboxylase subunit: accC (ACIU1J_00045); acetyl-CoA carboxylase carboxyl transferase subunit alpha: ACIU1J_07785; acetyl-CoA carboxylase carboxyl transferase subunit beta: accD (ACIU1J_10930); acetyl-CoA carboxylase biotin carboxyl carrier protein: accB (ACIU1J_00040).
(2) Malonyl-CoA => Malonyl-[acyl-carrier protein]. Malonyl-CoA + Acyl-carrier protein <=> CoA + Malonyl-[acyl-carrier protein] (R01626, EC 2.3.1.39). Catalysed by [acyl-carrier-protein] S-malonyltransferase: fabD (ACIU1J_02925).
(3) From the substrate of step 1: Acetyl-CoA => Acetyl-[acyl-carrier protein]. Reaction R01624. No gene is listed for this step.
(4) Acetyl-[acyl-carrier protein] + Malonyl-[acyl-carrier protein] => Acetoacetyl-[acp]. Reaction R04355 (ACIU1J_08140, fabF, ACIU1J_08125), as in step 1 of reaction sequence 1.
  Alternative to steps 3-4: Acetyl-CoA + Malonyl-[acyl-carrier protein] => Acetoacetyl-[acp]. Acetyl-CoA + Malonyl-[acyl-carrier protein] <=> Acetoacetyl-[acp] + CoA + CO2 (R10707, EC 2.3.1.180). Catalysed by 3-oxoacyl-[acyl-carrier-protein] synthase III: ACIU1J_06835, ACIU1J_16250, ACIU1J_31830.

Further reactions:
  Hexadecanoic acid => Palmitoyl-CoA. ATP + Hexadecanoic acid + CoA <=> AMP + Palmitoyl-CoA + Diphosphate (R01280, EC 6.2.1.3). Catalysed by long-chain-fatty-acid---CoA ligase: ACIU1J_05605, ACIU1J_10295, ACIU1J_18265.
  Acyl-[acyl-carrier protein] + Malonyl-[acyl-carrier protein] => 3-Oxoacyl-[acyl-carrier protein]. Acyl-[acyl-carrier protein] + Malonyl-[acyl-carrier protein] <=> 3-Oxoacyl-[acyl-carrier protein] + CO2 + Acyl-carrier protein (R02768, EC 2.3.1.179, 2.3.1.41). Catalysed by 3-oxoacyl-[acyl-carrier-protein] synthase I: ACIU1J_08140; 3-oxoacyl-[acyl-carrier-protein] synthase II: fabF, ACIU1J_08125.
  3-Oxoacyl-[acyl-carrier protein] <=> (3R)-3-Hydroxyacyl-[acyl-carrier protein]. (3R)-3-Hydroxyacyl-[acyl-carrier protein] + NADP+ <=> 3-Oxoacyl-[acyl-carrier protein] + NADPH + H+ (R02767, EC 1.1.1.100). Catalysed by 3-oxoacyl-[acyl-carrier protein] reductase: fabG, ACIU1J_04190, ACIU1J_08130, ACIU1J_14900, ACIU1J_15620, ACIU1J_16255, ACIU1J_22340, ACIU1J_24895, ACIU1J_25175, ACIU1J_25800, ACIU1J_29065.
  (3R)-3-Hydroxyacyl-[acyl-carrier protein] <=> trans-2,3-Dehydroacyl-[acyl-carrier protein]. (3R)-3-Hydroxyacyl-[acyl-carrier protein] <=> trans-2,3-Dehydroacyl-[acyl-carrier protein] + H2O (R10208, EC 4.2.1.59). Catalysed by 3-hydroxyacyl-[acyl-carrier-protein] dehydratase: fabZ.
  trans-2,3-Dehydroacyl-[acyl-carrier protein] <=> Acyl-[acyl-carrier protein]. Acyl-[acyl-carrier protein] + NAD+ <=> trans-2,3-Dehydroacyl-[acyl-carrier protein] + NADH + H+ (R01403, EC 1.3.1.9). Catalysed by enoyl-[acyl-carrier protein] reductase I: fabI; enoyl-[acyl-carrier protein] reductase II: ACIU1J_12495.
  trans-2,3-Dehydroacyl-[acyl-carrier protein] <=> Acyl-[acyl-carrier protein]. Acyl-[acyl-carrier protein] + NADP+ <=> trans-2,3-Dehydroacyl-[acyl-carrier protein] + NADPH + H+ (R01404, EC 1.3.1.10). Catalysed by enoyl-[acyl-carrier protein] reductase I: fabI.
  Hexadecanoyl-[acp] + Malonyl-[acyl-carrier protein] => 3-Oxostearoyl-[acp]. Hexadecanoyl-[acp] + Malonyl-[acyl-carrier protein] <=> 3-Oxostearoyl-[acp] + Acyl-carrier protein + CO2 (R07762, EC 2.3.1.179, 2.3.1.41). Catalysed by 3-oxoacyl-[acyl-carrier-protein] synthase I: ACIU1J_08140; 3-oxoacyl-[acyl-carrier-protein] synthase II: fabF, ACIU1J_08125.
  3-Oxostearoyl-[acp] <=> (3R)-3-Hydroxyoctadecanoyl-[acyl-carrier protein]. 3-Oxostearoyl-[acp] + NADPH + H+ <=> (3R)-3-Hydroxyoctadecanoyl-[acyl-carrier protein] + NADP+ (R07763, EC 1.1.1.100). Catalysed by 3-oxoacyl-[acyl-carrier protein] reductase: fabG, ACIU1J_04190, ACIU1J_08130, ACIU1J_14900, ACIU1J_15620, ACIU1J_16255, ACIU1J_22340, ACIU1J_24895, ACIU1J_25175, ACIU1J_25800, ACIU1J_29065.
  (3R)-3-Hydroxyoctadecanoyl-[acyl-carrier protein] <=> (2E)-Octadecenoyl-[acp]. (3R)-3-Hydroxyoctadecanoyl-[acyl-carrier protein] <=> (2E)-Octadecenoyl-[acp] + H2O (R07764, EC 2.3.1.-, 4.2.1.-). Catalysed by 3-hydroxyacyl-[acyl-carrier-protein] dehydratase: fabZ.
  (2E)-Octadecenoyl-[acp] <=> Octadecanoyl-[acyl-carrier protein]. (2E)-Octadecenoyl-[acp] + NADH + H+ <=> Octadecanoyl-[acyl-carrier protein] + NAD+ (R07765, EC 1.3.1.9). Catalysed by enoyl-[acyl-carrier protein] reductase I: fabI; enoyl-[acyl-carrier protein] reductase II: ACIU1J_12495.
  Long-chain fatty acid => Long-chain acyl-CoA. ATP + Long-chain fatty acid + CoA <=> AMP + Diphosphate + Long-chain acyl-CoA (R00390, EC 6.2.1.3). Catalysed by long-chain-fatty-acid---CoA ligase: ACIU1J_05605, ACIU1J_10295, ACIU1J_18265.

Other genes on the map:
  ACIU1J_02935: acyl carrier protein [K02078]
  ACIU1J_08175: acyl carrier protein [K02078]
  ACIU1J_08180: phosphopantetheine-binding protein [K02078]
  ACIU1J_16280: phosphopantetheine-binding protein [K02078]

The pathway described above: Fatty acid biosynthesis - Azospirillum doebereinerae
KEGG pathway adj00061
Class: Metabolism > Lipid metabolism

Modules complete in this genome:
  beta-Oxidation, acyl-CoA synthesis (M00086)
  Fatty acid biosynthesis, initiation (M00082)
  Fatty acid biosynthesis, elongation (M00083)
